Path2Models BMID000000140260: Steroid degradation
Organism: Novosphingobium sp. PP1Y
8 reactions and 11 genes.
The model assigns no subsystems; reactions are grouped by the KEGG pathway of their KEGG reaction, so a group may be only a fragment of its pathway. Arrows are two-way because the pipeline did not curate directions.

1. 3,4-Dihydroxy-9,10-secoandrosta-1,3,5(10)-triene-9,17-dione:oxygen 4,5-oxidoreductase (decyclizing), EC 1.13.11.25
   H(+) + 3-Hydroxy-5,9,17-trioxo-4,5:9,10-disecoandrosta-1(10),2-dien-4-oate <-> 3,4-dihydroxy-9,10-secoandrosta-1,3,5(10)-triene-9,17-dione + dioxygen  (intracellular)
   Genes: PP1Y_Mpl3065 or MetaCyc_GJD2_3777_MONOMER

2. 3-hydroxy-9,10-secoandrosta-1,3,5(10)-triene-9,17-dione,FMNH2:oxygen oxidoreductase, EC 1.14.14.12
   H(+) + H2O + 3,4-dihydroxy-9,10-secoandrosta-1,3,5(10)-triene-9,17-dione + flavin mononucleotide <-> FMNH2 + dioxygen + 3-hydroxy-9,10-secoandrosta-1,3,5(10)-triene-9,17-dione  (intracellular)
   Genes: PP1Y_Mpl3084 or MetaCyc_GJD2_3779_MONOMER

3. R09885
   3-hydroxy-9,10-secoandrosta-1,3,5(10)-triene-9,17-dione <-> 9alpha-hydroxyandrosta-1,4-diene-3,17-dione  (intracellular)

4. androsta-1,4-diene-3,17-dione,NADH:oxygen oxidoreductase (9alpha-hydroxylating), EC 1.14.13.142
   H2O + 9alpha-hydroxyandrosta-1,4-diene-3,17-dione + NAD(+) <-> H(+) + NADH(2-) + androsta-1,4-diene-3,17-dione + dioxygen  (intracellular)
   Genes: PP1Y_Mpl3383 or MetaCyc_GJD2_3809_MONOMER

5. androstenedione:acceptor Delta1-oxidoreductase, EC 1.3.99.4
   androstenedione + an oxidized electron acceptor <-> AH2 + androsta-1,4-diene-3,17-dione  (intracellular)
   Genes: PP1Y_Mpl3421 or MetaCyc_GJD2_3092_MONOMER

6. 3-Oxo-5alpha-steroid:(acceptor) delta4-oxidoreductase, EC 1.3.99.5
   5alpha-androstane-3,17-dione + an oxidized electron acceptor <-> androstenedione + AH2  (intracellular)
   Genes: PP1Y_Mpl3259

7. 5-androstene-3,17-dione delta5-delta4-isomerase, EC 5.3.3.1
   androstenedione <-> 5-androstene-3,17-dione  (intracellular)
   Genes: PP1Y_Mpl2956 or MetaCyc_GJD2_3763_MONOMER

8. 4,5:9,10-diseco-3-hydroxy-5,9,17-trioxoandrosta-1(10),2-diene-4-oate hydrolase ( (2Z,4Z)-2-hydroxyhexa-2,4-dienoate-forming), EC 3.7.1.17
   H2O + 3-Hydroxy-5,9,17-trioxo-4,5:9,10-disecoandrosta-1(10),2-dien-4-oate <-> H(+) + 2-Hydroxy-cis-hex-2,4-dienoate + 9,17-dioxo-1,2,3,4,10,19-hexanorandrostan-5-oate  (intracellular)